Pathway: Mucin type O-glycan biosynthesis - Xiphophorus couchianus (Monterrey platyfish)
KEGG pathway xco00512
Organism: Xiphophorus couchianus (Monterrey platyfish) (Eukaryotes > Animals > Fishes > other Teleostei)
Derived from the reference map by orthology, which does not show that the pathway is active here.
Class: Metabolism > Glycan biosynthesis and metabolism

O-glycan biosynthesis, mucin type core (module M00056, partly present):
1. [Protein]-L-serine + UDP-N-acetyl-D-galactosamine => Tn antigen. UDP-N-acetyl-D-galactosamine + [Protein]-L-serine <=> UDP + Tn antigen (R05907, EC 2.4.1.41). Catalysed by polypeptide N-acetylgalactosaminyltransferase: galnt17 (114133504), galnt16 (114134602), 114136560, galnt11 (114136783), 114140242, galnt1 (114142131), galnt2 (114143452), galnt18b (114143732), galnt7 (114145035), galnt3 (114147702), galnt5 (114148209), galnt13 (114148888), 114149887, 114152213, galnt10 (114153472), 114153688, galnt9 (114154888), galnt12 (114156007), galnt4 (114156031), galnt14 (114158476), galnt6 (114160756), 114160872.
2. Tn antigen => Thomsen-Friedenreich antigen. UDP-D-galactose + Tn antigen <=> UDP + Thomsen-Friedenreich antigen (R05908, EC 2.4.1.122). Catalysed by glycoprotein-N-acetylgalactosamine 3-beta-galactosyltransferase: c1galt1lb (114135124), c1galt1la (114149138), c1galt1a (114156425); C1GALT1-specific chaperone 1: c1galt1c1 (114139080).
3. Thomsen-Friedenreich antigen => (Gal)1 (GalNAc)1 (GlcNAc)1 (Ser/Thr)1. UDP-N-acetyl-D-glucosamine + Thomsen-Friedenreich antigen <=> UDP + G00025 (R05912, EC 2.4.1.102). Catalysed by N-acetylglucosaminyltransferase 3, mucin type: gcnt3 (114157603); beta-1,6-N-acetylglucosaminyltransferase 4: gcnt4 (114149009).
4. From the product of step 1: Tn antigen => (GalNAc)1 (GlcNAc)1 (Ser/Thr)1. Reaction R05909. No gene is listed for this step.
5. (GalNAc)1 (GlcNAc)1 (Ser/Thr)1 => (GalNAc)1 (GlcNAc)2 (Ser/Thr)1. UDP-N-acetyl-D-glucosamine + G00028 <=> UDP + G00029 (R05915, EC 2.4.1.148). Catalysed by N-acetylglucosaminyltransferase 3, mucin type: gcnt3.
6. From the product of step 1: Tn antigen => (GalNAc)1 (GlcNAc)1 (Ser/Thr)1. Reaction R05910. No gene is listed for this step.

Further reactions:
  Tn antigen => Sialyl-Tn antigen. CMP-N-acetylneuraminate + Tn antigen <=> CMP + Sialyl-Tn antigen (R05911, EC 2.4.3.3). Catalysed by alpha-N-acetylgalactosaminide alpha-2,6-sialyltransferase (sialyltransferase 7A): 114151667, 114152135, 114152366.
  Thomsen-Friedenreich antigen => Sialyl T antigen. CMP-N-acetylneuraminate + Thomsen-Friedenreich antigen <=> CMP + Sialyl T antigen (R05913, EC 2.4.3.4). Catalysed by beta-galactoside alpha-2,3-sialyltransferase (sialyltransferase 4A): 114155585; beta-galactoside alpha-2,3-sialyltransferase (sialyltransferase 4B): st3gal2 (114136116).
  Sialyl T antigen => (Gal)1 (GalNAc)1 (Neu5Ac)2 (Ser/Thr)1. CMP-N-acetylneuraminate + Sialyl T antigen <=> CMP + G00027 (R05914, EC 2.4.3.3, 2.4.3.7). Catalysed by N-acetylgalactosaminide alpha-2,6-sialyltransferase (sialyltransferase 7C): st6galnac3 (114145824); N-acetylgalactosaminide alpha-2,6-sialyltransferase (sialyltransferase 7D): st6galnac4 (114149160); alpha-N-acetylgalactosaminide alpha-2,6-sialyltransferase (sialyltransferase 7A): 114151667, 114152135, 114152366; alpha-N-acetylgalactosaminide alpha-2,6-sialyltransferase (sialyltransferase 7B): st6galnac (114151756).
  Thomsen-Friedenreich antigen => (Gal)1 (GalNAc)1 (Neu5Ac)1 (Ser/Thr)1. CMP-N-acetylneuraminate + Thomsen-Friedenreich antigen <=> CMP + G10794 (R12704, EC 2.4.3.3). Catalysed by alpha-N-acetylgalactosaminide alpha-2,6-sialyltransferase (sialyltransferase 7A): 114151667, 114152135, 114152366; alpha-N-acetylgalactosaminide alpha-2,6-sialyltransferase (sialyltransferase 7B): st6galnac.
  Thomsen-Friedenreich antigen => (Gal)1 (GalNAc)1 (GlcNAc)1 (Ser/Thr)1. UDP-N-acetyl-D-glucosamine + Thomsen-Friedenreich antigen <=> UDP + G13153 (R12705). Catalysed by beta-1,3-N-acetylglucosaminyltransferase 3: 114137712, 114137713, 114150430, 114151525, 114152730.
  (GalNAc)1 (GlcNAc)1 (Ser/Thr)1 => (Gal)1 (GalNAc)1 (GlcNAc)1 (Ser/Thr)1. UDP-D-galactose + G00031 <=> UDP + G00032 (R07628, EC 2.4.1.-). Catalysed by beta-1,4-galactosyltransferase 5: b4galt5 (114143775).
